# Porphyrin metabolism - Paenibacillus pabuli
KEGG pathway ppab00860
Organism: Paenibacillus pabuli (Prokaryotes > Bacteria > Bacilli > Paenibacillus)
Genes are placed on KEGG's reference pathway by orthology. The organism may not use every step.
Class: Metabolism > Metabolism of cofactors and vitamins

## Heme biosynthesis, bacteria, glutamyl-tRNA => coproporphyrin III => heme (module M00926, complete in this genome)
(1) L-Glutamyl-tRNA(Glu) => (S)-4-Amino-5-oxopentanoate. L-Glutamyl-tRNA(Glu) + NADPH + H+ <=> (S)-4-Amino-5-oxopentanoate + tRNA(Glu) + NADP+ (R04109, EC 1.2.1.70). Catalysed by glutamyl-tRNA reductase: KET34_27795.
(2) (S)-4-Amino-5-oxopentanoate => 5-Aminolevulinate. 5-Aminolevulinate <=> (S)-4-Amino-5-oxopentanoate (R02272, EC 5.4.3.8). Catalysed by glutamate-1-semialdehyde 2,1-aminomutase: hemL (KET34_27765), KET34_03730, KET34_15555.
(3) 5-Aminolevulinate => Porphobilinogen. 2 5-Aminolevulinate <=> Porphobilinogen + 2 H2O (R00036, EC 4.2.1.24). Catalysed by porphobilinogen synthase: hemB (KET34_27770).
(4) Porphobilinogen => Hydroxymethylbilane. 4 Porphobilinogen + H2O <=> Hydroxymethylbilane + 4 Ammonia (R00084, EC 2.5.1.61). Catalysed by hydroxymethylbilane synthase: hemC (KET34_27780).
(5) Hydroxymethylbilane => Uroporphyrinogen III. Hydroxymethylbilane <=> Uroporphyrinogen III + H2O (R03165, EC 4.2.1.75). Catalysed by uroporphyrinogen-III synthase: KET34_31875; uroporphyrinogen III methyltransferase / synthase: cobA (KET34_27775).
(6) Uroporphyrinogen III => Coproporphyrinogen III. Uroporphyrinogen III <=> Coproporphyrinogen III + 4 CO2 (R03197, EC 4.1.1.37). Catalysed by uroporphyrinogen decarboxylase: hemE (KET34_11380).
(7) Coproporphyrinogen III => Coproporphyrin III. Coproporphyrinogen III + 3 Oxygen <=> Coproporphyrin III + 3 Hydrogen peroxide (R04178, EC 1.3.3.15). Catalysed by protoporphyrinogen/coproporphyrinogen III oxidase: hemY (KET34_11390).
(8) Coproporphyrin III => Fe-coproporphyrin III. Fe-coproporphyrin III + 2 H+ <=> Coproporphyrin III + Fe2+ (R11329, EC 4.99.1.9). Catalysed by protoporphyrin/coproporphyrin ferrochelatase: KET34_11385.
(9) Fe-coproporphyrin III => Heme. Fe-coproporphyrin III + 2 Hydrogen peroxide <=> Heme + 2 CO2 + 4 H2O (R11522, EC 1.3.98.5). Catalysed by hydrogen peroxide-dependent heme synthase: KET34_26580, KET34_28630.

## Heme biosynthesis, plants and bacteria, glutamate => heme (module M00121, partly present)
(1) L-Glutamate => L-Glutamyl-tRNA(Glu). Reaction R05578. No gene is listed for this step.
(2) L-Glutamyl-tRNA(Glu) => (S)-4-Amino-5-oxopentanoate. Reaction R04109 (KET34_27795), as in step 1 of module M00926.
(3) (S)-4-Amino-5-oxopentanoate => 5-Aminolevulinate. Reaction R02272 (hemL, KET34_03730, KET34_15555), as in step 2 of module M00926.
(4) 5-Aminolevulinate => Porphobilinogen. Reaction R00036 (hemB), as in step 3 of module M00926.
(5) Porphobilinogen => Hydroxymethylbilane. Reaction R00084 (hemC), as in step 4 of module M00926.
(6) Hydroxymethylbilane => Uroporphyrinogen III. Reaction R03165 (KET34_31875, cobA), as in step 5 of module M00926.
(7) Uroporphyrinogen III => Coproporphyrinogen III. Reaction R03197 (hemE), as in step 6 of module M00926.
(8) Coproporphyrinogen III => Protoporphyrinogen IX. Coproporphyrinogen III + 2 S-Adenosyl-L-methionine <=> Protoporphyrinogen IX + 2 CO2 + 2 L-Methionine + 2 5'-Deoxyadenosine (R06895, EC 1.3.98.3). Catalysed by oxygen-independent coproporphyrinogen III oxidase: KET34_27895.
(9) Protoporphyrinogen IX => Protoporphyrin. Protoporphyrinogen IX + 3 Oxygen <=> Protoporphyrin + 3 Hydrogen peroxide (R03222, EC 1.3.3.4). Catalysed by protoporphyrinogen/coproporphyrinogen III oxidase: hemY.
(10) Protoporphyrin => Heme. Protoporphyrin + Fe2+ <=> Heme + 2 H+ (R00310, EC 4.98.1.1). Catalysed by protoporphyrin/coproporphyrin ferrochelatase: KET34_11385.

## Cobalamin biosynthesis, cobyrinate a,c-diamide => cobalamin (module M00122, partly present)
(1) Cob(II)yrinate a,c diamide => Adenosyl cobyrinate a,c diamide. 2 ATP + 2 Cob(II)yrinate a,c diamide + [Reduced NADPH---hemoprotein reductase] <=> 2 Triphosphate + 2 Adenosyl cobyrinate a,c diamide + [Oxidized NADPH---hemoprotein reductase] (R12184, EC 2.5.1.17). Catalysed by cob(I)alamin adenosyltransferase: KET34_09625.
(2) Adenosyl cobyrinate a,c diamide => Adenosyl cobyrinate hexaamide. Adenosyl cobyrinate a,c diamide + 4 L-Glutamine + 4 ATP + 4 H2O <=> Adenosyl cobyrinate hexaamide + 4 L-Glutamate + 4 Orthophosphate + 4 ADP (R05225, EC 6.3.5.10). Catalysed by adenosylcobyric acid synthase: KET34_07870.
(3) Adenosyl cobyrinate hexaamide => Adenosyl cobinamide. ATP + Adenosyl cobyrinate hexaamide + (R)-1-Aminopropan-2-ol <=> ADP + Orthophosphate + Adenosyl cobinamide (R07302, EC 6.3.1.10). Catalysed by adenosylcobinamide-phosphate synthase: cobD (KET34_07830).
(4) Adenosyl cobinamide => Adenosyl cobinamide phosphate. Adenosyl cobinamide + ATP <=> Adenosyl cobinamide phosphate + ADP (R05221, EC 2.7.1.156). Catalysed by adenosylcobinamide kinase / adenosylcobinamide-phosphate guanylyltransferase: cobU (KET34_07860), KET34_09615. Alternatively: Adenosyl cobinamide + GTP <=> Adenosyl cobinamide phosphate + GDP (R06558, EC 2.7.1.156). Catalysed by adenosylcobinamide kinase / adenosylcobinamide-phosphate guanylyltransferase: cobU, KET34_09615.
Alternative to steps 3-4: Adenosyl cobyrinate hexaamide => Adenosyl cobinamide phosphate. Adenosyl cobyrinate hexaamide + D-1-Aminopropan-2-ol O-phosphate + ATP <=> Adenosyl cobinamide phosphate + ADP + Orthophosphate (R06529, EC 6.3.1.10). Catalysed by adenosylcobinamide-phosphate synthase: cobD.
(5) Adenosyl cobinamide phosphate => Adenosine-GDP-cobinamide. Adenosyl cobinamide phosphate + GTP <=> Adenosine-GDP-cobinamide + Diphosphate (R05222, EC 2.7.7.62). Catalysed by adenosylcobinamide kinase / adenosylcobinamide-phosphate guanylyltransferase: cobU, KET34_09615.
(6) New starting compound: Dimethylbenzimidazole => N1-(5-Phospho-alpha-D-ribosyl)-5,6-dimethylbenzimidazole. Nicotinate D-ribonucleotide + Dimethylbenzimidazole <=> Nicotinate + N1-(5-Phospho-alpha-D-ribosyl)-5,6-dimethylbenzimidazole + H+ (R04148, EC 2.4.2.21). Catalysed by nicotinate-nucleotide--dimethylbenzimidazole phosphoribosyltransferase: cobT (KET34_07855).
(7) N1-(5-Phospho-alpha-D-ribosyl)-5,6-dimethylbenzimidazole => alpha-Ribazole. Reaction R04594. No gene is listed for this step.
(8) Adenosine-GDP-cobinamide + alpha-Ribazole => Cobamide coenzyme. Cobamide coenzyme + GMP <=> Adenosine-GDP-cobinamide + alpha-Ribazole (R05223, EC 2.7.8.26). Catalysed by adenosylcobinamide-GDP ribazoletransferase: cobS (KET34_07865).

## Siroheme biosynthesis, glutamyl-tRNA => siroheme (module M00846, partly present)
(1) L-Glutamyl-tRNA(Glu) => (S)-4-Amino-5-oxopentanoate. Reaction R04109 (KET34_27795), as in step 1 of module M00926.
(2) (S)-4-Amino-5-oxopentanoate => 5-Aminolevulinate. Reaction R02272 (hemL, KET34_03730, KET34_15555), as in step 2 of module M00926.
(3) 5-Aminolevulinate => Porphobilinogen. Reaction R00036 (hemB), as in step 3 of module M00926.
(4) Porphobilinogen => Hydroxymethylbilane. Reaction R00084 (hemC), as in step 4 of module M00926.
(5) Hydroxymethylbilane => Uroporphyrinogen III. Reaction R03165 (KET34_31875, cobA), as in step 5 of module M00926.
(6) Uroporphyrinogen III => Precorrin 2. 2 S-Adenosyl-L-methionine + Uroporphyrinogen III <=> 2 S-Adenosyl-L-homocysteine + Precorrin 2 (R03194, EC 2.1.1.107). Catalysed by uroporphyrin-III C-methyltransferase: cobA (KET34_33015); uroporphyrinogen III methyltransferase / synthase: cobA.
(7) Precorrin 2 => Sirohydrochlorin. Precorrin 2 + NAD+ <=> Sirohydrochlorin + NADH + H+ (R03947, EC 1.3.1.76). Catalysed by precorrin-2 dehydrogenase: KET34_27785.
(8) Sirohydrochlorin => Siroheme. Reaction R02864. No gene is listed for this step.

## Further reactions
Sirohydrochlorin => Cobalt-sirohydrochlorin. Sirohydrochlorin + Cobalt ion <=> Cobalt-sirohydrochlorin + 2 H+ (R05807, EC 4.99.1.3). Catalysed by sirohydrochlorin cobaltochelatase: KET34_04070.
Cob(I)yrinate a,c diamide => Adenosyl cobyrinate a,c diamide. Cob(I)yrinate a,c diamide + ATP <=> Adenosyl cobyrinate a,c diamide + Triphosphate (R05220, EC 2.5.1.17). Catalysed by cob(I)alamin adenosyltransferase: KET34_09625.
Uroporphyrinogen I => Coproporphyrinogen I. Uroporphyrinogen I <=> Coproporphyrinogen I + 4 CO2 (R04972, EC 4.1.1.37). Catalysed by uroporphyrinogen decarboxylase: hemE.
Heme => Heme O. Heme + H2O + trans,trans-Farnesyl diphosphate <=> Heme O + Diphosphate (R07411, EC 2.5.1.141). Catalysed by heme o synthase: cyoE (KET34_28850), cyoE (KET34_13785), KET34_15120.
Heme O => Heme A. Heme O + H2O + 2 Acceptor <=> Heme A + 2 Reduced acceptor (R07412, EC 1.17.99.9). Catalysed by heme a synthase: KET34_28760.
Heme => 5-Oxo-delta-bilirubin + Fe2+. Heme + 5 Reduced acceptor + 4 Oxygen <=> 5-Oxo-delta-bilirubin + Fe2+ + Formaldehyde + 5 Acceptor + 4 H2O (R10468, EC 1.14.99.48). Catalysed by heme oxygenase (staphylobilin-producing): KET34_15890.
Adenosyl cobinamide => Adenosyl cobyrinate hexaamide. Adenosyl cobyrinate hexaamide + (R)-1-Aminopropan-2-ol <=> Adenosyl cobinamide + H2O (R05226, EC 3.5.1.90). Catalysed by adenosylcobinamide hydrolase: KET34_07825.
Cob(I)alamin => Cobamide coenzyme. ATP + Cob(I)alamin <=> Triphosphate + Cobamide coenzyme (R01492, EC 2.5.1.17). Catalysed by cob(I)alamin adenosyltransferase: KET34_09625.
L-Threonine O-3-phosphate => D-1-Aminopropan-2-ol O-phosphate. L-Threonine O-3-phosphate <=> D-1-Aminopropan-2-ol O-phosphate + CO2 (R06530, EC 4.1.1.81). Catalysed by threonine-phosphate decarboxylase: KET34_07820.
Cobinamide => Adenosyl cobinamide. ATP + Cobinamide <=> Triphosphate + Adenosyl cobinamide (R07268, EC 2.5.1.17). Catalysed by cob(I)alamin adenosyltransferase: KET34_09625.

## Modules complete in this genome
Heme biosynthesis, bacteria, glutamyl-tRNA => coproporphyrin III => heme (M00926)
